Organism: Pseudovirgaria hyperparasitica. Proteins placed by automatic annotation (unreviewed entries).

Sub-pathway: (4-hydroxyphenyl)pyruvate from prephenate (NADP(+) route)
Step 1 of 1: prephenate dehydrogenase (NADP(+)) (EC 1.3.1.13). Genes: EJ05DRAFT_473885 (A0A6A6WH18)
  prephenate + NADP(+) = 3-(4-hydroxyphenyl)pyruvate + CO2 + NADPH [RHEA:21640]

Pathway: L-tyrosine biosynthesis (amino-acid biosynthesis) in Pseudovirgaria hyperparasitica.
